External stimuli response > drought > stomatal closure signalling > histone methylase (CAU1/PRMT5)
Asparagus officinalis, MapMan bin assignment (PLAZA 5.0)

Identifier: 26.5.1.1
Parent bin: External stimuli response > drought > stomatal closure signalling

Genes assigned to this bin (2):
- evm.TU.AsparagusV1_04.2884.V1.1
- evm.TU.AsparagusV1_01.3564.V1.1
